One subsystem of 2775496.3 (emmamglass/ProbioticsAndWomensHealth), a genome-scale metabolic model of Mycobacterium senriense: 5 reactions and 20 genes.
The model file names no subsystems; reactions are grouped by the subsystem or pathway that their identifiers have in BiGG, VMH, KEGG or MetaCyc, so a group may be only a fragment of its pathway.
Identifiers like mid:MIP_03383 are KEGG genes, often of other species, which seem to stand in for this genome's matching genes.

1. 2,5-Diaminohexanoate:NAD+ oxidoreductase (deaminating), EC 1.4.1.12
   2,5-Diaminohexanoate + H2O + NAD <=> 2-Amino-5-oxohexanoate + NADH + NH3 + H+  (cytosol)
   Genes: mid:MIP_03383 or mdu:MDUV_00200 or mpa:MAP_0332 or mmal:CKJ54_23425 or mfj:MFLOJ_58450 or mmal:CKJ54_09640 or mmal:CKJ54_11145 or mmal:CKJ54_07795 or mmal:CKJ54_01475 or mmm:W7S_11875 or mid:MIP_02964 or mid:MIP_07514 or mmal:CKJ54_04560

2. 2,5-Diaminohexanoate:NADP+ oxidoreductase (deaminating), EC 1.4.1.12
   H2O + NADP + 2,5-Diaminohexanoate <=> NADPH + NH3 + H+ + 2-Amino-5-oxohexanoate  (cytosol)
   Genes: mid:MIP_03383 or mdu:MDUV_00200 or mpa:MAP_0332 or mmal:CKJ54_23425 or mfj:MFLOJ_58450 or mmal:CKJ54_09640 or mmal:CKJ54_11145 or mmal:CKJ54_07795 or mmal:CKJ54_01475 or mmm:W7S_11875 or mid:MIP_02964 or mid:MIP_07514 or mmal:CKJ54_04560

3. glutarate-semialdehyde:NAD+ oxidoreductase, EC 1.2.1.20
   5-Oxopentanoate + H2O + NAD <=> Glutarate + NADH + 2 H+  (cytosol)
   Genes: mit:OCO_48490 or mnv:MNVI_19830 or fri:FraEuI1c_6453 or mit:OCO_29010

4. L-lysine 6-monooxygenase (NADPH), EC 1.14.13.59
   NADPH + O2 + L-Lysine => H2O + NADP + N6-Hydroxy-L-lysine  (cytosol)
   Genes: spoi:IMCC21906_00377

5. Acetyl-CoA:N6-hydroxy-L-lysine 6-acetyltransferase, EC 2.3.1.102
   N6-Hydroxy-L-lysine + Acetyl-CoA => N6-Acetyl-N6-hydroxylysine + CoA  (cytosol)
   Genes: stro:STRMOE7_28240 or srn:A4G23_04769

Subsystem: Lysine degradation